Organism: Hypsibius exemplaris. Proteins placed by automatic annotation (unreviewed entries).

Sub-pathway: UDP-alpha-D-xylose from UDP-alpha-D-glucuronate
Step 1 of 1: UDP-glucuronate decarboxylase (EC 4.1.1.35). Genes: BV898_01992 (A0A1W0X933)
  UDP-alpha-D-glucuronate + H(+) = UDP-alpha-D-xylose + CO2 [RHEA:23916]

Pathway: UDP-alpha-D-xylose biosynthesis (nucleotide-sugar biosynthesis) in Hypsibius exemplaris.
